1,4-dihydroxy-2-naphthoate biosynthesis in Stenomitos frigidus ULC18

Class: Quinol/quinone metabolism. Proteins placed by automatic annotation (unreviewed entries).

Sub-pathway: 1,4-dihydroxy-2-naphthoate from chorismate
Step 2 of 7: 2-succinyl-5-enolpyruvyl-6-hydroxy-3-cyclohexene-1-carboxylic-acid synthase (EC 2.2.1.9). Genes: menD (C7B82_21495, A0A2T1DZJ2)
  isochorismate + 2-oxoglutarate + H(+) = 5-enolpyruvoyl-6-hydroxy-2-succinyl-cyclohex-3-ene-1-carboxylate + CO2 [RHEA:25593]
Step 3 of 7: 2-succinyl-6-hydroxy-2,4-cyclohexadiene-1-carboxylate synthase (EC 4.2.99.20). Genes: menH (C7B82_12135, A0A2T1E9D3)
  5-enolpyruvoyl-6-hydroxy-2-succinyl-cyclohex-3-ene-1-carboxylate = (1R,6R)-6-hydroxy-2-succinyl-cyclohexa-2,4-diene-1-carboxylate + pyruvate [RHEA:25597]
Step 4 of 7: o-succinylbenzoate synthase (EC 4.2.1.113). Genes: menC (C7B82_21515, A0A2T1DZN5)
  (1R,6R)-6-hydroxy-2-succinyl-cyclohexa-2,4-diene-1-carboxylate = 2-succinylbenzoate + H2O [RHEA:10196]
Step 6 of 7: 1,4-dihydroxy-2-naphthoyl-CoA synthase (EC 4.1.3.36). Genes: menB (C7B82_21490, A0A2T1DZV4)
  2-succinylbenzoyl-CoA + H(+) = 1,4-dihydroxy-2-naphthoyl-CoA + H2O [RHEA:26562]
Step 7 of 7: 1,4-dihydroxy-2-naphthoyl-CoA hydrolase (EC 3.1.2.28). Genes: C7B82_21525 (A0A2T1DZP4)
  1,4-dihydroxy-2-naphthoyl-CoA + H2O = 1,4-dihydroxy-2-naphthoate + CoA + H(+) [RHEA:26309]
